# Cobalamin transport and metabolism - Acinetobacter larvae
KEGG pathway ala04980
Organism: Acinetobacter larvae (Prokaryotes > Bacteria > other Gammaproteobacteria > Acinetobacter)
Genes are placed on KEGG's reference pathway by orthology. The organism may not use every step.
Class: Organismal Systems > Digestive system

Interactions and regulation (reference wiring, genes placed by orthology)
- BFG52_03370 [MMAB] activates Cob(II)alamin by binding.

Genes
- BFG52_03370: ATP:cob(I)alamin adenosyltransferase [K00798; EC 2.5.1.17]
- BFG52_03595: methionine synthase [K00548; EC 2.1.1.13]
